# Photosynthesis > CAM/C4 photosynthesis > phosphoenolpyruvate (PEP) carboxylase activity

Organism: Glycine max
Source: MapMan bin assignment (MapMan store resource 533)

Photosynthesis > CAM/C4 photosynthesis > phosphoenolpyruvate (PEP) carboxylase activity > PEP carboxylase (PPC) (10):
glyma.02g130700 glyma.13g290700 LOC100785020 LOC100807407 LOC100820574 PEPC16 PEPC17 PEPC4 PEPC7 PPC1

Photosynthesis > CAM/C4 photosynthesis > phosphoenolpyruvate (PEP) carboxylase activity > regulatory PPC-phosphorylating kinase (PPCK) (4):
PPCK1, PPCK2, PPCK3, PPCK4

Identifier: 1.4.1
Parent bin: Photosynthesis > CAM/C4 photosynthesis
Child terms with annotated genes: Photosynthesis > CAM/C4 photosynthesis > phosphoenolpyruvate (PEP) carboxylase activity > PEP carboxylase (PPC) (10); Photosynthesis > CAM/C4 photosynthesis > phosphoenolpyruvate (PEP) carboxylase activity > regulatory PPC-phosphorylating kinase (PPCK) (4)
